A KEGG organism pathway
Organism: Streptomyces broussonetiae (Prokaryotes > Bacteria > Actinomycetota > Streptomyces)
Projected from a reference pathway through KEGG orthologs, so not all of it need apply to this organism.
Only part of this genome's gene assignments is listed here.

Genes:
- ligA (GQF42_30160): DNA ligase (NAD+) [K01972; EC 6.5.1.2]
- dnaE (GQF42_13285): DNA polymerase III subunit alpha [K02337; EC 2.7.7.7]
- holA (GQF42_15930): DNA polymerase III subunit delta [K02340; EC 2.7.7.7]
- GQF42_24510: DNA polymerase III subunit delta' [K02341; EC 2.7.7.7]
- GQF42_22110: DNA polymerase III subunit gamma and tau [K02343; EC 2.7.7.7]

Name of this pathway: Mismatch repair - Streptomyces broussonetiae
KEGG pathway sbro03430
Class: Genetic Information Processing > Replication and repair

DNA mismatch repair (MMR) is a highly conserved biological pathway that plays a key role in maintaining genomic stability. MMR corrects DNA mismatches generated during DNA replication, thereby preventing mutations from becoming permanent in dividing cells. MMR also suppresses homologous recombination and was recently shown to play a role in DNA damage signaling. Defects in MMR are associated with genome-wide instability, predisposition to certain types of cancer including HNPCC, resistance to certain chemotherapeutic agents, and abnormalities in meiosis and sterility in mammalian systems. The Escherichia coli MMR pathway has been extensively studied and is well characterized. In E. coli, the mismatch-activated MutS-MutL-ATP complex licenses MutH to incise the nearest unmethylated GATC sequence. UvrD and an exonuclease generate a gap. This gap is filled by pol III and DNA ligase. The GATC sites are then methylated by Dam. Several human MMR proteins have been identified based on their homology to E. coli MMR proteins. These include human homologs of MutS and MutL. Although E. coli MutS and MutL proteins are homodimers, human MutS and MutL homologs are heterodimers. The role of hemimethylated dGATC sites as a signal for strand discrimination is not conserved from E. coli to human. Human MMR is presumed to be nick-directed in vivo, and is thought to discriminate daughter and template strands using a strand-specific nick.
